IMP biosynthesis via de novo pathway in Pseudochrobactrum saccharolyticum

Class: Purine metabolism. Proteins placed by automatic annotation (unreviewed entries).

Sub-pathway: IMP from 5-formamido-1-(5-phospho-D-ribosyl)imidazole-4-carboxamide
Step 1 of 1: IMP cyclohydrolase (EC 3.5.4.10); phosphoribosylaminoimidazolecarboxamide formyltransferase (EC 2.1.2.3). Genes: purH (HNQ68_003113, A0A7W8ALJ0)
  IMP + H2O = 5-formamido-1-(5-phospho-D-ribosyl)imidazole-4-carboxamide [RHEA:18445]
  (6R)-10-formyltetrahydrofolate + 5-amino-1-(5-phospho-beta-D-ribosyl)imidazole-4-carboxamide = 5-formamido-1-(5-phospho-D-ribosyl)imidazole-4-carboxamide + (6S)-5,6,7,8-tetrahydrofolate [RHEA:22192]

Sub-pathway: N(1)-(5-phospho-D-ribosyl)glycinamide from 5-phospho-alpha-D-ribose 1-diphosphate
Step 1 of 2: amidophosphoribosyltransferase (EC 2.4.2.14). Genes: purF (HNQ68_003229, A0A7W8ANW4)
  5-phospho-beta-D-ribosylamine + L-glutamate + diphosphate = 5-phospho-alpha-D-ribose 1-diphosphate + L-glutamine + H2O [RHEA:14905]
Step 2 of 2: phosphoribosylamine--glycine ligase (EC 6.3.4.13). Genes: purD (HNQ68_000161, A0A7W8AGY8)
  5-phospho-beta-D-ribosylamine + glycine + ATP = N(1)-(5-phospho-beta-D-ribosyl)glycinamide + ADP + phosphate + H(+) [RHEA:17453]

Sub-pathway: N(2)-formyl-N(1)-(5-phospho-D-ribosyl)glycinamide from N(1)-(5-phospho-D-ribosyl)glycinamide (10-formyl THF route)
Step 1 of 1: phosphoribosylglycinamide formyltransferase 1 (EC 2.1.2.2). Genes: purN (HNQ68_003279, A0A7W8ER90)
  N(1)-(5-phospho-beta-D-ribosyl)glycinamide + (6R)-10-formyltetrahydrofolate = N(2)-formyl-N(1)-(5-phospho-beta-D-ribosyl)glycinamide + (6S)-5,6,7,8-tetrahydrofolate + H(+) [RHEA:15053]

Sub-pathway: 5-amino-1-(5-phospho-D-ribosyl)imidazole from N(2)-formyl-N(1)-(5-phospho-D-ribosyl)glycinamide
Step 1 of 2: phosphoribosylformylglycinamidine synthase (EC 6.3.5.3). Genes: purS (HNQ68_001757, A0A7W8AIY7), purL (HNQ68_001761, A0A7W8AIY9)
  N(2)-formyl-N(1)-(5-phospho-beta-D-ribosyl)glycinamide + L-glutamine + ATP + H2O = 2-formamido-N(1)-(5-O-phospho-beta-D-ribosyl)acetamidine + L-glutamate + ADP + phosphate + H(+) [RHEA:17129]
Step 1 of 2: phosphoribosylformylglycinamidine synthase (EC 6.3.5.3); glutaminase (EC 3.5.1.2). Genes: purQ (HNQ68_001758, A0A7W8AIZ2)
  N(2)-formyl-N(1)-(5-phospho-beta-D-ribosyl)glycinamide + L-glutamine + ATP + H2O = 2-formamido-N(1)-(5-O-phospho-beta-D-ribosyl)acetamidine + L-glutamate + ADP + phosphate + H(+) [RHEA:17129]
  L-glutamine + H2O = L-glutamate + NH4(+) [RHEA:15889]
Step 2 of 2: phosphoribosylformylglycinamidine cyclo-ligase (EC 6.3.3.1). Genes: purM (HNQ68_003280, A0A7W8ERP3)
  2-formamido-N(1)-(5-O-phospho-beta-D-ribosyl)acetamidine + ATP = 5-amino-1-(5-phospho-beta-D-ribosyl)imidazole + ADP + phosphate + H(+) [RHEA:23032]

Sub-pathway: 5-amino-1-(5-phospho-D-ribosyl)imidazole-4-carboxylate from 5-amino-1-(5-phospho-D-ribosyl)imidazole (N5-CAIR route)
Step 1 of 2: 5-(carboxyamino)imidazole ribonucleotide synthase (EC 6.3.4.18). Genes: purK (HNQ68_003045, A0A7W8ERB9)
  5-amino-1-(5-phospho-beta-D-ribosyl)imidazole + hydrogencarbonate + ATP = 5-carboxyamino-1-(5-phospho-D-ribosyl)imidazole + ADP + phosphate + 2 H(+) [RHEA:19317]
Step 2 of 2: 5-(carboxyamino)imidazole ribonucleotide mutase (EC 5.4.99.18). Genes: purE (HNQ68_003044, A0A7W8ALA3)
  5-carboxyamino-1-(5-phospho-D-ribosyl)imidazole + H(+) = 5-amino-1-(5-phospho-D-ribosyl)imidazole-4-carboxylate [RHEA:13193]

Sub-pathway: 5-amino-1-(5-phospho-D-ribosyl)imidazole-4-carboxamide from 5-amino-1-(5-phospho-D-ribosyl)imidazole-4-carboxylate
Step 1 of 2: phosphoribosylaminoimidazolesuccinocarboxamide synthase (EC 6.3.2.6). Genes: HNQ68_000184 (A0A7W8ENW9), purC (HNQ68_001756, A0A7W8EQD0)
  5-amino-1-(5-phospho-D-ribosyl)imidazole-4-carboxylate + L-aspartate + ATP = (2S)-2-[5-amino-1-(5-phospho-beta-D-ribosyl)imidazole-4-carboxamido]succinate + ADP + phosphate + 2 H(+) [RHEA:22628]
Step 2 of 2: adenylosuccinate lyase (EC 4.3.2.2). Genes: HNQ68_001751 (A0A7W8AJ04)
  (2S)-2-[5-amino-1-(5-phospho-beta-D-ribosyl)imidazole-4-carboxamido]succinate = 5-amino-1-(5-phospho-beta-D-ribosyl)imidazole-4-carboxamide + fumarate [RHEA:23920]
  N(6)-(1,2-dicarboxyethyl)-AMP = fumarate + AMP [RHEA:16853]

Sub-pathway: formate from 10-formyl-5,6,7,8-tetrahydrofolate
Step 1 of 1: formyltetrahydrofolate deformylase (EC 3.5.1.10). Genes: purU (HNQ68_002616, A0A7W8EQM7)
  (6R)-10-formyltetrahydrofolate + H2O = (6S)-5,6,7,8-tetrahydrofolate + formate + H(+) [RHEA:19833]
